Organism: Olea europaea
Source: MapMan bin assignment (PLAZA 5.0)

Genes assigned to this bin (2):
- Oeu041531.1
- Oeu053263.1

MapMan bin: Vesicle trafficking > ER export trafficking > vesicle tethering > TRAPP-I tethering complex > component TRAPPC6/TRS33
Identifier: 22.1.3.1.6
Parent bin: Vesicle trafficking > ER export trafficking > vesicle tethering > TRAPP-I tethering complex
